Xyloglucan biosynthesis in Oryza sativa Japonica Group

Organism: Oryza sativa Japonica Group. PlantSEED functional roles with their genes and reactions; genes were assigned by protein similarity to curated Arabidopsis enzymes.

Galactoside 2-alpha-L-fucosyltransferase (EC 2.4.1.69)
  genes: LOC_Os06g10910.1, LOC_Os06g10930.1, LOC_Os02g52630.1, LOC_Os02g52610.1, LOC_Os03g50800.1, LOC_Os06g10970.1, LOC_Os02g52640.1, LOC_Os06g10950.1
  GUANOSINE_DIPHOSPHATE_FUCOSE + Xyloglucans-Galactose-23 <=> GDP + H+ + XLFG-Xyloglucans

Class: Cell wall

MetaCyc pathways covered: xyloglucan biosynthesis